Organism: Deinococcus xianganensis. Proteins placed by automatic annotation (unreviewed entries).

Sub-pathway: sulfite from sulfate
Step 1 of 3: sulfate adenylyltransferase (EC 2.7.7.4). Genes: sat (GLX28_17680, A0A6I4YNP5)
  sulfate + ATP + H(+) = adenosine 5'-phosphosulfate + diphosphate [RHEA:18133]
Step 2 of 3: adenylyl-sulfate kinase (EC 2.7.1.25). Genes: cysC (GLX28_17690, A0A6I4YNT5)
  adenosine 5'-phosphosulfate + ATP = 3'-phosphoadenylyl sulfate + ADP + H(+) [RHEA:24152]

Pathway: hydrogen sulfide biosynthesis (sulfur metabolism) in Deinococcus xianganensis.
